# Selenocompound metabolism - Cercospora beticola
KEGG pathway cbet00450
Organism: Cercospora beticola (Eukaryotes > Fungi > Ascomycetes > Dothideomycetes)
Genes are placed on KEGG's reference pathway by orthology. The organism may not use every step.
Class: Metabolism > Metabolism of other amino acids

Reactions:
Selenate => Adenylyl selenate. ATP + Selenate <=> Diphosphate + Adenylyl selenate (R04929, EC 2.7.7.4). Catalysed by sulfate adenylyltransferase: CB0940_05456.
Se-Methyl-L-selenocysteine => Methaneselenol. Se-Methyl-L-selenocysteine + H2O <=> Pyruvate + Ammonia + Methaneselenol (R09366, EC 4.4.1.1). Catalysed by cystathionine gamma-lyase: CB0940_00617.
L-Selenocysteine => L-Selenocystathionine. O-Phosphorylhomoserine + L-Selenocysteine <=> L-Selenocystathionine + Orthophosphate (R04944, EC 2.5.1.48). Catalysed by cystathionine gamma-synthase: CB0940_04460, CB0940_05601, CB0940_11996.
L-Selenocystathionine => Selenohomocysteine. L-Selenocystathionine + H2O <=> Selenohomocysteine + Ammonia + Pyruvate (R04941, EC 4.4.1.13). Catalysed by cysteine-S-conjugate beta-lyase: CB0940_04035.
Selenohomocysteine => L-Selenomethionine. Selenohomocysteine + 5-Methyltetrahydropteroyltri-L-glutamate <=> L-Selenomethionine + Tetrahydropteroyltri-L-glutamate (R09365, EC 2.1.1.14). Catalysed by 5-methyltetrahydropteroyltriglutamate--homocysteine methyltransferase: CB0940_04831.
L-Selenomethionine => Methaneselenol. L-Selenomethionine + H2O <=> Methaneselenol + Ammonia + 2-Oxobutanoate (R04770, EC 4.4.1.1). Catalysed by cystathionine gamma-lyase: CB0940_00617.
L-Selenomethionine => Selenomethionyl-tRNA(Met). ATP + L-Selenomethionine + tRNA(Met) <=> AMP + Diphosphate + Selenomethionyl-tRNA(Met) (R04773, EC 6.1.1.10). Catalysed by methionyl-tRNA synthetase: CB0940_04819, CB0940_11238.
L-Selenocysteine => L-Selenocystathionine. O-Succinyl-L-homoserine + L-Selenocysteine <=> L-Selenocystathionine + Succinate (R04946, EC 2.5.1.48). Catalysed by cystathionine gamma-synthase: CB0940_04460, CB0940_05601, CB0940_11996.
Selenite => Hydrogen selenide. Hydrogen selenide + 3 NADP+ + 3 H2O <=> Selenite + 3 NADPH + 5 H+ (R03596, EC 1.8.1.9). Catalysed by thioredoxin reductase (NADPH): CB0940_04747.
Methylselenic acid => Methaneselenol. 2 NADPH + 2 H+ + Methylselenic acid <=> 2 NADP+ + 2 H2O + Methaneselenol (R09372, EC 1.8.1.9). Catalysed by thioredoxin reductase (NADPH): CB0940_04747.
